Organism: Oryzias javanicus. Proteins placed by automatic annotation (unreviewed entries).

Sub-pathway: glutathione from L-cysteine and L-glutamate
Step 2 of 2: glutathione synthase (EC 6.3.2.3). Genes: OJAV_G00062030 (A0A437D516)
  gamma-L-glutamyl-L-cysteine + glycine + ATP = glutathione + ADP + phosphate + H(+) [RHEA:13557]
  gamma-L-glutamyl-(2S)-2-aminobutanoate + glycine + ATP = ophthalmate + ADP + phosphate + H(+) [RHEA:72075]

Pathway: glutathione biosynthesis (sulfur metabolism) in Oryzias javanicus.
